KEGG_MEIOTIC_RECOMBINATION_PROTEIN_SPO11
Populus trichocarpa, PlantGSEA

meiotic recombination protein SPO11

Genes (2):
Potri.001G366700, Potri.006G132600
